Fatty acid biosynthesis in Polaribacter pectinis

Class: Lipid metabolism. Proteins placed by automatic annotation (unreviewed entries).

Member: enoyl-[acyl-carrier-protein] reductase (NADH) (EC 1.3.1.9); trans-2-enoyl-CoA reductase (NAD(+)) (EC 1.3.1.44). Genes: fabV (H9W90_02600, A0A7G9LBM5)
  a 2,3-saturated acyl-[ACP] + NAD(+) = a (2E)-enoyl-[ACP] + NADH + H(+) [RHEA:10240]
  a 2,3-saturated acyl-CoA + NAD(+) = a (2E)-enoyl-CoA + NADH + H(+) [RHEA:18177]
Member: beta-ketoacyl-[acyl-carrier-protein] synthase III (EC 2.3.1.180). Genes: fabH (H9W90_14055, A0A7G9L9J7), fabH (H9W90_07815, A0A7G9LEF9)
  malonyl-[ACP] + acetyl-CoA + H(+) = 3-oxobutanoyl-[ACP] + CO2 + CoA [RHEA:12080]
Member: 3-oxoacyl-[acyl-carrier-protein] reductase (EC 1.1.1.100). Genes: fabG (H9W90_07140, A0A7G9LE27)
  a (3R)-hydroxyacyl-[ACP] + NADP(+) = a 3-oxoacyl-[ACP] + NADPH + H(+) [RHEA:17397]
Member: beta-ketoacyl-[acyl-carrier-protein] synthase I (EC 2.3.1.41); beta-ketoacyl-[acyl-carrier-protein] synthase II (EC 2.3.1.179). Genes: fabF (H9W90_12350, A0A7G9L8M7)
  a fatty acyl-[ACP] + malonyl-[ACP] + H(+) = a 3-oxoacyl-[ACP] + holo-[ACP] + CO2 [RHEA:22836]
  (9Z)-hexadecenoyl-[ACP] + malonyl-[ACP] + H(+) = 3-oxo-(11Z)-octadecenoyl-[ACP] + holo-[ACP] + CO2 [RHEA:55040]
Other members. Genes: acpP (H9W90_12355, A0A7G9L8M8), accB (H9W90_14060, A0A7G9L9J8)
